GDP-alpha-D-mannose biosynthesis in Scandinavium goeteborgense

Class: Nucleotide-sugar biosynthesis. Proteins placed by automatic annotation (unreviewed entries).

Sub-pathway: GDP-alpha-D-mannose from alpha-D-mannose 1-phosphate (GTP route)
Step 1 of 1: mannose-1-phosphate guanylyltransferase (EC 2.7.7.13). Genes: EC847_11356 (A0A4R6EBY0)
  alpha-D-mannose 1-phosphate + GTP + H(+) = GDP-alpha-D-mannose + diphosphate [RHEA:15229]
